Organism: Streptococcus mutans GS-5, genome GCF_000271865.1 (Bacilli); 21 of 21 orthologous groups of one pathway present.

- RpsA, Ribosomal protein S1 (COG0539): SMUGS5_RS05375 (WP_002262153.1, 399 aa)
- RpsB, Ribosomal protein S2 (COG0052): SMUGS5_RS09215 (WP_002262347.1, 261 aa)
- RpsC, Ribosomal protein S3 (COG0092): SMUGS5_RS09150 (WP_002262334.1, 217 aa)
- RpsD, Ribosomal protein S4 or related protein (COG0522): SMUGS5_RS09665 (WP_002262437.1, 203 aa)
- RpsE, Ribosomal protein S5 (COG0098): SMUGS5_RS09095 (WP_002262323.1, 164 aa)
- RpsF, Ribosomal protein S6 (COG0360): SMUGS5_RS08430 (WP_002261866.1, 96 aa)
- RpsG, Ribosomal protein S7 (COG0049): SMUGS5_RS01575 (WP_002262491.1, 156 aa)
- RpsH, Ribosomal protein S8 (COG0096): SMUGS5_RS09110 (WP_002265068.1, 132 aa)
- RpsI, Ribosomal protein S9 (COG0103): SMUGS5_RS00810 (WP_002262992.1, 130 aa)
- RpsJ, Ribosomal protein S10 (COG0051): SMUGS5_RS09185 (WP_002262341.1, 102 aa)
- RpsK, Ribosomal protein S11 (COG0100): SMUGS5_RS09055 (WP_002262316.1, 127 aa)
- RpsL, Ribosomal protein S12 (COG0048): SMUGS5_RS01570 (WP_002262492.1, 137 aa)
- RpsM, Ribosomal protein S13 (COG0099): SMUGS5_RS09060 (WP_002262317.1, 121 aa)
- RpsN, Ribosomal protein S14 (COG0199): SMUGS5_RS09115 (WP_002262327.1, 61 aa)
- RpsO, Ribosomal protein S15P/S13E (COG0184): SMUGS5_RS00730 (WP_014834792.1, 89 aa)
- RpsP, Ribosomal protein S16 (COG0228): SMUGS5_RS03915 (WP_002262013.1, 91 aa)
- RpsQ, Ribosomal protein S17 (COG0186): SMUGS5_RS09135 (WP_002262331.1, 86 aa)
- RpsR, Ribosomal protein S18 (COG0238): SMUGS5_RS08420 (WP_000068664.1, 79 aa)
- RpsS, Ribosomal protein S19 (COG0185): SMUGS5_RS09160 (WP_002262336.1, 92 aa)
- RpsT, Ribosomal protein S20 (COG0268): SMUGS5_RS05050 (WP_011074586.1, 84 aa)
- RpsU, Ribosomal protein S21 (COG0828): SMUGS5_RS03690 (WP_075346286.1, 66 aa)

Pathway or system: Ribosome 30S subunit.
